Organism: Orrella dioscoreae, genome GCF_900089455.2 (Betaproteobacteria); 11 of 18 orthologous groups of one pathway present.

- VirB2, Type IV secretion/DNA transfer system pilin VirB2/TrbC (COG3838): ODI_RS06645 (WP_067759168.1, 125 aa), ODI_RS13680 (WP_033482754.1, 127 aa)
- VirB4, Type IV secretion system ATPase VirB4 (COG3451): ODI_RS06655 (WP_067759163.1, 820 aa), ODI_RS13670 (WP_067751301.1, 816 aa)
- VirB6, Type IV secretion/DNA transfer system core protein VirB6, VirB6//TrbL family (COG3704): ODI_RS19705 (WP_067754169.1, 350 aa)
- VirB9, Type IV secretion/DNA transfer system protein VirB9/TraO/TrbG/CagX (COG3504): ODI_RS06680 (WP_067759152.1, 334 aa), ODI_RS09800 (WP_067760102.1, 268 aa), ODI_RS13645 (WP_067751289.1, 329 aa)
- VirB10, Type IV secretion/DNA transfer system protein VirB10/TraF (COG2948): ODI_RS06685 (WP_067759149.1, 425 aa), ODI_RS13640 (WP_067751286.1, 430 aa)
- VirD2, Type IV secretion/DNA transfer system DNA endonuclease (relaxase) VirD2 (COG3843): ODI_RS06590 (WP_067759187.1, 668 aa), ODI_RS13745 (WP_067751349.1, 663 aa), ODI_RS19680 (WP_067754181.1, 331 aa)
- VirD4, Type IV secretion/DNA transfer system ATPase VirD4/TraG/TraD (COG3505): ODI_RS06630 (WP_067759174.1, 668 aa), ODI_RS13695 (WP_067751313.1, 665 aa)
- TraF, Type IV secretion/DNA transfer system protease TraF (COG4959): ODI_RS06580 (WP_067759190.1, 199 aa), ODI_RS13755 (WP_067751355.1, 199 aa)
- TrbD, Type IV secretion/DNA transfer system protein TrbD, VirB3/TrbD family (COG5268): ODI_RS06650 (WP_067759165.1, 94 aa), ODI_RS13675 (WP_067751303.1, 89 aa)
- TrbF, Type IV secretion/DNA transfer system protein TrbF, VirB8/TrbF family (COG3701): ODI_RS06675 (WP_067759154.1, 234 aa), ODI_RS13650 (WP_067751292.1, 234 aa)
- TrbL, Type IV secretion/DNA transfer system protein TrbL, VirB6//TrbL family (COG3846): ODI_RS06670 (WP_067759156.1, 463 aa), ODI_RS13655 (WP_067751293.1, 462 aa)
Not found in this genome: VirB1 (COG6031), VirB3 (COG3702), VirB5 (COG6032), VirB7 (COG6033), VirB8 (COG3736), VirB11 (COG0630), VirJ (COG3946)

Pathway or system: Type IV secretion system.
